Organism: Persephonella hydrogeniphila. Proteins placed by automatic annotation (unreviewed entries).

Other members. Genes: SAMN06265182_0692 (A0A285NF02)

Pathway: tetrahydrofolate biosynthesis (cofactor biosynthesis) in Persephonella hydrogeniphila.
